Pathway: Arginine biosynthesis - Bradyrhizobium amphicarpaeae
KEGG pathway brq00220
Organism: Bradyrhizobium amphicarpaeae (Prokaryotes > Bacteria > Alphaproteobacteria > Bradyrhizobium)
Derived from the reference map by orthology, which does not show that the pathway is active here.
Class: Metabolism > Amino acid metabolism

## Ornithine biosynthesis, glutamate => ornithine (module M00028, complete in this genome)
1) L-Glutamate => N-Acetyl-L-glutamate. Acetyl-CoA + L-Glutamate <=> CoA + N-Acetyl-L-glutamate (R00259, EC 2.3.1.1). Catalysed by glutamate N-acetyltransferase / amino-acid N-acetyltransferase: argJ (CIT40_01360).
2) N-Acetyl-L-glutamate => N-Acetyl-L-glutamate 5-phosphate. ATP + N-Acetyl-L-glutamate <=> ADP + N-Acetyl-L-glutamate 5-phosphate (R02649, EC 2.7.2.8). Catalysed by acetylglutamate kinase: argB (CIT40_29465).
3) N-Acetyl-L-glutamate 5-phosphate => N-Acetyl-L-glutamate 5-semialdehyde. N-Acetyl-L-glutamate 5-semialdehyde + Orthophosphate + NADP+ <=> N-Acetyl-L-glutamate 5-phosphate + NADPH + H+ (R03443, EC 1.2.1.38). Catalysed by N-acetyl-gamma-glutamyl-phosphate reductase: argC (CIT40_14335), argC (CIT40_14340).
4) N-Acetyl-L-glutamate 5-semialdehyde => N-Acetylornithine. N-Acetylornithine + 2-Oxoglutarate <=> N-Acetyl-L-glutamate 5-semialdehyde + L-Glutamate (R02283, EC 2.6.1.11). Catalysed by acetylornithine/N-succinyldiaminopimelate aminotransferase: CIT40_15655, CIT40_29925.
5) N-Acetylornithine => L-Ornithine. N-Acetylornithine + H2O <=> Acetate + L-Ornithine (R00669, EC 3.5.1.16). Catalysed by acetylornithine deacetylase: CIT40_13490, argE (CIT40_19250). Alternatively: N-Acetylornithine + L-Glutamate <=> L-Ornithine + N-Acetyl-L-glutamate (R02282, EC 2.3.1.35). Catalysed by glutamate N-acetyltransferase / amino-acid N-acetyltransferase: argJ.

## Arginine biosynthesis, ornithine => arginine (module M00844, complete in this genome)
1) Carbamoyl phosphate + L-Ornithine => L-Citrulline. Carbamoyl phosphate + L-Ornithine <=> Orthophosphate + L-Citrulline (R01398, EC 2.1.3.3). Catalysed by ornithine carbamoyltransferase: argF (CIT40_29920).
2) L-Citrulline + L-Aspartate => N-(L-Arginino)succinate. ATP + L-Citrulline + L-Aspartate <=> AMP + Diphosphate + N-(L-Arginino)succinate (R01954, EC 6.3.4.5). Catalysed by argininosuccinate synthase: argG (CIT40_32845).
3) N-(L-Arginino)succinate => L-Arginine + Fumarate. N-(L-Arginino)succinate <=> Fumarate + L-Arginine (R01086, EC 4.3.2.1). Catalysed by argininosuccinate lyase: argH (CIT40_02750).

## Ornithine-ammonia cycle (module M00978, partly present)
1) Ammonia => L-Glutamine. ATP + L-Glutamate + Ammonia <=> ADP + Orthophosphate + L-Glutamine (R00253, EC 6.3.1.2). Catalysed by glutamine synthetase: CIT40_13555, glnA (CIT40_17135), CIT40_30065.
2) L-Glutamine => Carbamoyl phosphate. 2 ATP + L-Glutamine + HCO3- + H2O <=> 2 ADP + Orthophosphate + L-Glutamate + Carbamoyl phosphate (R00575, EC 6.3.5.5). Catalysed by carbamoyl-phosphate synthase large subunit: carB (CIT40_04610); carbamoyl-phosphate synthase small subunit: carA (CIT40_04645).
3) Carbamoyl phosphate => L-Citrulline. Reaction R01398 (argF), as in step 1 of module M00844.
4) L-Citrulline => N-(L-Arginino)succinate. Reaction R01954 (argG), as in step 2 of module M00844.
5) N-(L-Arginino)succinate => L-Arginine. Reaction R01086 (argH), as in step 3 of module M00844.
6) L-Arginine => CO2 + Ammonia. Reaction R13308. No gene is listed for this step.

## Further reactions
  N-Acetyl-L-citrulline => L-Citrulline. N-Acetyl-L-citrulline + H2O <=> Acetate + L-Citrulline (R09107, EC 3.5.1.16). Catalysed by acetylornithine deacetylase: CIT40_13490, argE.
  L-Arginine => L-Ornithine + Urea. L-Arginine + H2O <=> L-Ornithine + Urea (R00551, EC 3.5.3.1). Catalysed by arginase: rocF (CIT40_22765).
  L-Glutamine => Ammonia. L-Glutamine + H2O <=> L-Glutamate + Ammonia (R00256, EC 3.5.1.2, 6.3.5.5). Catalysed by glutaminase: glsA (CIT40_12385), glsA (CIT40_16460); carbamoyl-phosphate synthase large subunit: carB; carbamoyl-phosphate synthase small subunit: carA; phosphoribosylformylglycinamidine synthase subunit PurQ / glutaminase: purQ (CIT40_20625).
  Urea-1-carboxylate => CO2. Urea-1-carboxylate + H2O <=> 2 CO2 + 2 Ammonia (R00005, EC 3.5.1.54). Catalysed by allophanate hydrolase: CIT40_24985, atzF (CIT40_30225).
  Urea => Ammonia + HCO3-. Urea + 2 H2O <=> HCO3- + 2 Ammonia (R13420, EC 3.5.1.5). Catalysed by urease subunit alpha: ureC (CIT40_27810); urease subunit beta: CIT40_27815; urease subunit gamma: CIT40_27820.
  2-Oxoglutarate => L-Glutamate. L-Aspartate + 2-Oxoglutarate <=> Oxaloacetate + L-Glutamate (R00355, EC 2.6.1.1). Catalysed by aspartate aminotransferase: CIT40_04415.

## Compounds on the reference map, across all species
CO2; Ammonia; L-Glutamate; 2-Oxoglutarate; L-Aspartate; L-Arginine; L-Glutamine; L-Ornithine; Urea; Fumarate; Carbamoyl phosphate; HCO3-; L-Citrulline; N-Acetylornithine; N-Acetyl-L-glutamate; Urea-1-carboxylate; N-Acetyl-L-glutamate 5-semialdehyde; N-(L-Arginino)succinate; N-Acetyl-L-glutamate 5-phosphate; N-Acetyl-L-citrulline; LysW-L-glutamate; LysW-L-glutamyl 5-phosphate; LysW-L-glutamate 5-semialdehyde; LysW-L-ornithine

## Modules complete in this genome
  Ornithine biosynthesis, glutamate => ornithine (M00028)
  Arginine biosynthesis, ornithine => arginine (M00844)

## Related pathways
  Citrate cycle (TCA cycle); Pyrimidine metabolism; Alanine, aspartate and glutamate metabolism; Arginine and proline metabolism; D-Amino acid metabolism; Nitrogen metabolism
